AMP biosynthesis via de novo pathway in Pseudomonas abietaniphila

Class: Purine metabolism. Proteins placed by automatic annotation (unreviewed entries).

Sub-pathway: AMP from IMP
Step 1 of 2: adenylosuccinate synthase (EC 6.3.4.4). Genes: purA (SAMN05216605_103227, A0A1G7XCX0)
  IMP + L-aspartate + GTP = N(6)-(1,2-dicarboxyethyl)-AMP + GDP + phosphate + 2 H(+) [RHEA:15753]
Step 2 of 2: adenylosuccinate lyase (EC 4.3.2.2). Genes: SAMN05216605_111196 (A0A1G8IXC1)
  (2S)-2-[5-amino-1-(5-phospho-beta-D-ribosyl)imidazole-4-carboxamido]succinate = 5-amino-1-(5-phospho-beta-D-ribosyl)imidazole-4-carboxamide + fumarate [RHEA:23920]
  N(6)-(1,2-dicarboxyethyl)-AMP = fumarate + AMP [RHEA:16853]
